Protein translocation > peroxisome > importomer translocation system > receptor monoubiquitination system
Dioscorea dumetorum, MapMan bin assignment (PLAZA 5.0)

Identifier: 23.4.1.3
Parent bin: Protein translocation > peroxisome > importomer translocation system
Child terms with annotated genes: Protein translocation > peroxisome > importomer translocation system > receptor monoubiquitination system > ubiquitin conjugating component Pex4 (2); Protein translocation > peroxisome > importomer translocation system > receptor monoubiquitination system > ubiquitin ligase component Pex12 (1); Protein translocation > peroxisome > importomer translocation system > receptor monoubiquitination system > membrane anchor component Pex22 (3)

Protein translocation > peroxisome > importomer translocation system > receptor monoubiquitination system > ubiquitin conjugating component Pex4 (2):
DDU285G0018, DDU512G0367

Protein translocation > peroxisome > importomer translocation system > receptor monoubiquitination system > ubiquitin ligase component Pex12 (1):
DDU407G0530

Protein translocation > peroxisome > importomer translocation system > receptor monoubiquitination system > membrane anchor component Pex22 (3):
DDU689G0291 DDU509G0216 DDU693G0106
